Protein homeostasis > ubiquitin-proteasome system > ubiquitin-fold protein conjugation > ubiquitin conjugation (ubiquitylation) > ubiquitin-ligase E3 activities > RING-domain E3 ligase activities > E3 ubiquitin ligase (SINA)
Brassica oleracea, MapMan bin assignment (PLAZA 5.0)

Identifier: 19.2.2.1.4.3.5
Parent bin: Protein homeostasis > ubiquitin-proteasome system > ubiquitin-fold protein conjugation > ubiquitin conjugation (ubiquitylation) > ubiquitin-ligase E3 activities > RING-domain E3 ligase activities

Genes assigned to this bin (21):
BolC6t39417H, BolC3t16919H, BolC6t37958H, BolC2t09517H, BolC6t37662H, BolC4t28445H, BolC1t02381H, BolC4t24647H, BolC4t26543H, BolC7t46057H, BolC8t48726H, BolC4t26058H, BolC8t50956H, BolC6t39079H, BolC7t42608H, BolC6t39077H, BolC3t15175H, BolC4t26051H, BolC2t09519H, BolC4t24996H, BolC6t36992H
